Oxidative phosphorylation in Fonticula alba

Class: Energy metabolism. Proteins placed by automatic annotation (unreviewed entries).

Member: cytochrome-c oxidase (EC 7.1.1.9). Genes: H696_09004 (A0A058Z0W9)
  4 Fe(II)-[cytochrome c] + O2 + 8 H(+)(in) = 4 Fe(III)-[cytochrome c] + 2 H2O + 4 H(+)(out) [RHEA:11436]
Other members. Genes: H696_01467 (A0A058ZDQ7)
